DUMP biosynthesis in Pedobacter frigoris

Class: Pyrimidine metabolism. Proteins placed by automatic annotation (unreviewed entries).

Sub-pathway: dUMP from dCTP (dUTP route)
Step 2 of 2: dUTP diphosphatase (EC 3.6.1.23). Genes: dut (FA047_16240, A0A4U1CCX2)
  dUTP + H2O = dUMP + diphosphate + H(+) [RHEA:10248]
